L-valine biosynthesis in Streptomyces pacificus

Class: Amino-acid biosynthesis. Proteins placed by automatic annotation (unreviewed entries).

Sub-pathway: L-valine from pyruvate
Step 1 of 4: acetolactate synthase (EC 2.2.1.6). Genes: SCWH03_17800 (A0A6A0ARE5), SCWH03_17790 (A0A6A0AS81)
  2 pyruvate + H(+) = (2S)-2-acetolactate + CO2 [RHEA:25249]
Step 2 of 4: ketol-acid reductoisomerase (NADP(+)) (EC 1.1.1.86); ketol-acid reductoisomerase [NAD(P)(+)] (EC 1.1.1.383). Genes: ilvC (SCWH03_17780, A0A6A0AVD3)
  (2R)-2,3-dihydroxy-3-methylbutanoate + NADP(+) = (2S)-2-acetolactate + NADPH + H(+) [RHEA:22068]
  (2R,3R)-2,3-dihydroxy-3-methylpentanoate + NADP(+) = (S)-2-ethyl-2-hydroxy-3-oxobutanoate + NADPH + H(+) [RHEA:13493]
Step 3 of 4: dihydroxy-acid dehydratase (EC 4.2.1.9). Genes: ilvD (SCWH03_54860, A0A6A0B3W3)
  (2R,3R)-2,3-dihydroxy-3-methylpentanoate = (S)-3-methyl-2-oxopentanoate + H2O [RHEA:27694]
  (2R)-2,3-dihydroxy-3-methylbutanoate = 3-methyl-2-oxobutanoate + H2O [RHEA:24809]
Step 4 of 4: branched-chain-amino-acid transaminase (EC 2.6.1.42). Genes: SCWH03_17700 (A0A6A0ARC1)
  L-leucine + 2-oxoglutarate = 4-methyl-2-oxopentanoate + L-glutamate [RHEA:18321]
  L-valine + 2-oxoglutarate = 3-methyl-2-oxobutanoate + L-glutamate [RHEA:24813]
  L-isoleucine + 2-oxoglutarate = (S)-3-methyl-2-oxopentanoate + L-glutamate [RHEA:24801]
